Pathway: RNA polymerase - Limibacterium fermenti
KEGG pathway lfg03020
Organism: Limibacterium fermenti (Prokaryotes > Bacteria > Bacteroidota > Limibacterium)
The steps and any description are KEGG's general ones. This genome's genes are matched to them by orthology.
Only part of this genome's gene assignments is listed here.
Class: Genetic Information Processing > Transcription

Genes:
  rpoB (ABNK31_04405): DNA-directed RNA polymerase subunit beta [K03043; EC 2.7.7.6]
  rpoC (ABNK31_04410): DNA-directed RNA polymerase subunit beta' [K03046; EC 2.7.7.6]
